IMP biosynthesis via de novo pathway in Cellulomonas soli

Class: Purine metabolism. Proteins placed by automatic annotation (unreviewed entries).

Sub-pathway: IMP from 5-formamido-1-(5-phospho-D-ribosyl)imidazole-4-carboxamide
Step 1 of 1: IMP cyclohydrolase (EC 3.5.4.10); phosphoribosylaminoimidazolecarboxamide formyltransferase (EC 2.1.2.3). Genes: purH (CSO01_03270, A0A512P902)
  IMP + H2O = 5-formamido-1-(5-phospho-D-ribosyl)imidazole-4-carboxamide [RHEA:18445]
  (6R)-10-formyltetrahydrofolate + 5-amino-1-(5-phospho-beta-D-ribosyl)imidazole-4-carboxamide = 5-formamido-1-(5-phospho-D-ribosyl)imidazole-4-carboxamide + (6S)-5,6,7,8-tetrahydrofolate [RHEA:22192]

Sub-pathway: N(1)-(5-phospho-D-ribosyl)glycinamide from 5-phospho-alpha-D-ribose 1-diphosphate
Step 1 of 2: amidophosphoribosyltransferase (EC 2.4.2.14). Genes: purF (CSO01_14420, A0A512PBZ5)
  5-phospho-beta-D-ribosylamine + L-glutamate + diphosphate = 5-phospho-alpha-D-ribose 1-diphosphate + L-glutamine + H2O [RHEA:14905]
Step 2 of 2: phosphoribosylamine--glycine ligase (EC 6.3.4.13). Genes: purD (CSO01_14930, A0A512PC56)
  5-phospho-beta-D-ribosylamine + glycine + ATP = N(1)-(5-phospho-beta-D-ribosyl)glycinamide + ADP + phosphate + H(+) [RHEA:17453]

Sub-pathway: N(2)-formyl-N(1)-(5-phospho-D-ribosyl)glycinamide from N(1)-(5-phospho-D-ribosyl)glycinamide (10-formyl THF route)
Step 1 of 1: phosphoribosylglycinamide formyltransferase 1 (EC 2.1.2.2). Genes: purN (CSO01_03280, A0A512P8T3)
  N(1)-(5-phospho-beta-D-ribosyl)glycinamide + (6R)-10-formyltetrahydrofolate = N(2)-formyl-N(1)-(5-phospho-beta-D-ribosyl)glycinamide + (6S)-5,6,7,8-tetrahydrofolate + H(+) [RHEA:15053]

Sub-pathway: N(2)-formyl-N(1)-(5-phospho-D-ribosyl)glycinamide from N(1)-(5-phospho-D-ribosyl)glycinamide (formate route)
Step 1 of 1: phosphoribosylglycinamide formyltransferase 2 (EC 6.3.1.21). Genes: purT (CSO01_15020, A0A512PC54)
  N(1)-(5-phospho-beta-D-ribosyl)glycinamide + formate + ATP = N(2)-formyl-N(1)-(5-phospho-beta-D-ribosyl)glycinamide + ADP + phosphate + H(+) [RHEA:24829]

Sub-pathway: 5-amino-1-(5-phospho-D-ribosyl)imidazole from N(2)-formyl-N(1)-(5-phospho-D-ribosyl)glycinamide
Step 1 of 2: phosphoribosylformylglycinamidine synthase (EC 6.3.5.3). Genes: purL (CSO01_14500, A0A512PC04), purS (CSO01_14730, A0A512PC37)
  N(2)-formyl-N(1)-(5-phospho-beta-D-ribosyl)glycinamide + L-glutamine + ATP + H2O = 2-formamido-N(1)-(5-O-phospho-beta-D-ribosyl)acetamidine + L-glutamate + ADP + phosphate + H(+) [RHEA:17129]
Step 1 of 2: phosphoribosylformylglycinamidine synthase (EC 6.3.5.3); glutaminase (EC 3.5.1.2). Genes: purQ (CSO01_14720, A0A512PC27)
  N(2)-formyl-N(1)-(5-phospho-beta-D-ribosyl)glycinamide + L-glutamine + ATP + H2O = 2-formamido-N(1)-(5-O-phospho-beta-D-ribosyl)acetamidine + L-glutamate + ADP + phosphate + H(+) [RHEA:17129]
  L-glutamine + H2O = L-glutamate + NH4(+) [RHEA:15889]
Step 2 of 2: phosphoribosylformylglycinamidine cyclo-ligase (EC 6.3.3.1). Genes: purM (CSO01_14410, A0A512PC34)
  2-formamido-N(1)-(5-O-phospho-beta-D-ribosyl)acetamidine + ATP = 5-amino-1-(5-phospho-beta-D-ribosyl)imidazole + ADP + phosphate + H(+) [RHEA:23032]

Sub-pathway: 5-amino-1-(5-phospho-D-ribosyl)imidazole-4-carboxylate from 5-amino-1-(5-phospho-D-ribosyl)imidazole (N5-CAIR route)
Step 1 of 2: 5-(carboxyamino)imidazole ribonucleotide synthase (EC 6.3.4.18). Genes: purK (CSO01_00830, A0A512P836)
  5-amino-1-(5-phospho-beta-D-ribosyl)imidazole + hydrogencarbonate + ATP = 5-carboxyamino-1-(5-phospho-D-ribosyl)imidazole + ADP + phosphate + 2 H(+) [RHEA:19317]
Step 2 of 2: 5-(carboxyamino)imidazole ribonucleotide mutase (EC 5.4.99.18). Genes: purE (CSO01_00820, A0A512P840)
  5-carboxyamino-1-(5-phospho-D-ribosyl)imidazole + H(+) = 5-amino-1-(5-phospho-D-ribosyl)imidazole-4-carboxylate [RHEA:13193]

Sub-pathway: 5-amino-1-(5-phospho-D-ribosyl)imidazole-4-carboxamide from 5-amino-1-(5-phospho-D-ribosyl)imidazole-4-carboxylate
Step 1 of 2: phosphoribosylaminoimidazolesuccinocarboxamide synthase (EC 6.3.2.6). Genes: purC (CSO01_14910, A0A512PC84)
  5-amino-1-(5-phospho-D-ribosyl)imidazole-4-carboxylate + L-aspartate + ATP = (2S)-2-[5-amino-1-(5-phospho-beta-D-ribosyl)imidazole-4-carboxamido]succinate + ADP + phosphate + 2 H(+) [RHEA:22628]

Sub-pathway: formate from 10-formyl-5,6,7,8-tetrahydrofolate
Step 1 of 1: formyltetrahydrofolate deformylase (EC 3.5.1.10). Genes: purU (CSO01_03080, A0A512P8R4)
  (6R)-10-formyltetrahydrofolate + H2O = (6S)-5,6,7,8-tetrahydrofolate + formate + H(+) [RHEA:19833]
